Pyridoxine 5'-phosphate biosynthesis in Mesonia hippocampi

Class: Cofactor biosynthesis. Proteins placed by automatic annotation (unreviewed entries).

Sub-pathway: pyridoxine 5'-phosphate from D-erythrose 4-phosphate
Step 3 of 5: phosphoserine transaminase (EC 2.6.1.52). Genes: serC (GGR32_001489, A0A840ERL7)
  4-(phosphooxy)-L-threonine + 2-oxoglutarate = (R)-3-hydroxy-2-oxo-4-phosphooxybutanoate + L-glutamate [RHEA:16573]
  O-phospho-L-serine + 2-oxoglutarate = 3-phosphooxypyruvate + L-glutamate [RHEA:14329]
Step 5 of 5: pyridoxine 5'-phosphate synthase (EC 2.6.99.2). Genes: pdxJ (GGR32_001034, A0A840EXG6)
  3-amino-2-oxopropyl phosphate + 1-deoxy-D-xylulose 5-phosphate = pyridoxine 5'-phosphate + phosphate + 2 H2O + H(+) [RHEA:15265]
